A KEGG organism pathway
Organism: Kytococcus sedentarius (Prokaryotes > Bacteria > Actinomycetota > Kytococcus)
The steps and any description are KEGG's general ones. This genome's genes are matched to them by orthology.
Only part of this genome's gene assignments is listed here.

[Reactions]
  trans-Cinnamate => cis-3-(3-Carboxyethenyl)-3,5-cyclohexadiene-1,2-diol. trans-Cinnamate + Oxygen + NADH + H+ <=> cis-3-(3-Carboxyethenyl)-3,5-cyclohexadiene-1,2-diol + NAD+ (R06783, EC 1.14.12.19). Catalysed by 3-phenylpropionate/trans-cinnamate dioxygenase ferredoxin component: Ksed_13360.
  Phenylacetyl-CoA => 2-(1,2-Epoxy-1,2-dihydrophenyl)acetyl-CoA. Phenylacetyl-CoA + Oxygen + NADPH + H+ <=> 2-(1,2-Epoxy-1,2-dihydrophenyl)acetyl-CoA + H2O + NADP+ (R09838, EC 1.14.13.149). Catalysed by ring-1,2-phenylacetyl-CoA epoxidase subunit PaaA: Ksed_09290; ring-1,2-phenylacetyl-CoA epoxidase subunit PaaC: Ksed_09310.
  2-(1,2-Epoxy-1,2-dihydrophenyl)acetyl-CoA <=> 2-Oxepin-2(3H)-ylideneacetyl-CoA (R09837, EC 5.3.3.18). Catalysed by 2-(1,2-epoxy-1,2-dihydrophenyl)acetyl-CoA isomerase: Ksed_19430.
  3-Oxo-5,6-dehydrosuberyl-CoA => 5-Carboxy-2-pentenoyl-CoA. 3-Oxo-5,6-dehydrosuberyl-CoA + CoA <=> 5-Carboxy-2-pentenoyl-CoA + Acetyl-CoA (R09839, EC 2.3.1.223). Catalysed by 2-(1,2-epoxy-1,2-dihydrophenyl)acetyl-CoA isomerase: Ksed_19430.
  5-Carboxy-2-pentenoyl-CoA => (3S)-3-Hydroxyadipyl-CoA. 5-Carboxy-2-pentenoyl-CoA + H2O <=> (3S)-3-Hydroxyadipyl-CoA (R06942, EC 4.2.1.17). Catalysed by enoyl-CoA hydratase: Ksed_09590, Ksed_19110.
  (3S)-3-Hydroxyadipyl-CoA => 3-Oxoadipyl-CoA. (3S)-3-Hydroxyadipyl-CoA + NAD+ <=> 3-Oxoadipyl-CoA + NADH + H+ (R06941, EC 1.1.1.157). Catalysed by 3-hydroxybutyryl-CoA dehydrogenase: Ksed_01910, Ksed_18130.
  Phenylpropanoate => cis-3-(Carboxy-ethyl)-3,5-cyclo-hexadiene-1,2-diol. Phenylpropanoate + Oxygen + NADH + H+ <=> cis-3-(Carboxy-ethyl)-3,5-cyclo-hexadiene-1,2-diol + NAD+ (R06782, EC 1.14.12.19). Catalysed by 3-phenylpropionate/trans-cinnamate dioxygenase ferredoxin component: Ksed_13360.
  Phenylacetyl-CoA => Phenylacetic acid. Phenylacetyl-CoA + H2O <=> Phenylacetic acid + CoA (R09840, EC 3.1.2.-). Catalysed by acyl-CoA thioesterase: Ksed_01900.
  Phenylpyruvate <=> L-Phenylalanine. L-Phenylalanine + 2-Oxoglutarate <=> Phenylpyruvate + L-Glutamate (R00694, EC 2.6.1.1, 2.6.1.9). Catalysed by aspartate aminotransferase: Ksed_21060; histidinol-phosphate aminotransferase: Ksed_02340, Ksed_09680.
  Phenylpyruvate => 2-Hydroxyphenylacetate. Phenylpyruvate + Oxygen <=> 2-Hydroxyphenylacetate + CO2 (R01372, EC 1.13.11.27). Catalysed by 4-hydroxyphenylpyruvate dioxygenase: Ksed_10550.

Name of this pathway: Phenylalanine metabolism - Kytococcus sedentarius
KEGG pathway kse00360
Class: Metabolism > Amino acid metabolism
